EMBL GEMs Thermobifida cellulosilytica TB100: Pentose phosphate pathway
Organism: Thermobifida cellulosilytica TB100
11 reactions and 9 genes.
The model file names no subsystems; reactions are grouped by the subsystem or pathway that their identifiers have in BiGG, VMH, KEGG or MetaCyc, so a group may be only a fragment of its pathway.

reaction | equation | compartment | EC | gene rule | PMID
Glucose 6-phosphate dehydrogenase | D-Glucose 6-phosphate + NADP+ <-> 6-phospho-D-glucono-1,5-lactone + H+ + NADPH | cytosol | 1.1.1.49 | WP_068754689.1 | -
6-phosphogluconolactonase | 6-phospho-D-glucono-1,5-lactone + H2O -> 6-Phospho-D-gluconate + H+ | cytosol | 3.1.1.31 | WP_068754684.1 or WP_068758259.1 | -
6-phosphogluconate dehydratase | 6-Phospho-D-gluconate -> 2-Dehydro-3-deoxy-D-gluconate 6-phosphate + H2O | cytosol | 4.2.1.12 | - | -
2-dehydro-3-deoxy-phosphogluconate aldolase | 2-Dehydro-3-deoxy-D-gluconate 6-phosphate -> Glyceraldehyde 3-phosphate + Pyruvate | cytosol | 4.1.2.55 | WP_068753775.1 | -
Transaldolase | Glyceraldehyde 3-phosphate + Sedoheptulose 7-phosphate <-> D-Erythrose 4-phosphate + D-Fructose 6-phosphate | cytosol | 2.2.1.2 | WP_068754694.1 | -
Transketolase | D-Erythrose 4-phosphate + D-Xylulose 5-phosphate <-> D-Fructose 6-phosphate + Glyceraldehyde 3-phosphate | cytosol | 2.2.1.1 | WP_068754695.1 | -
Transketolase | Alpha-D-Ribose 5-phosphate + D-Xylulose 5-phosphate <-> Glyceraldehyde 3-phosphate + Sedoheptulose 7-phosphate | cytosol | 2.2.1.1 | WP_068754695.1 | -
Phosphogluconate dehydrogenase | 6-Phospho-D-gluconate + NADP+ -> CO2 + NADPH + D-Ribulose 5-phosphate | cytosol | 1.1.1.44 | WP_068754222.1 | -
Ribulose 5-phosphate 3-epimerase | D-Ribulose 5-phosphate <-> D-Xylulose 5-phosphate | cytosol | 5.1.3.1 | WP_068757024.1 | -
Ribose-5-phosphate isomerase | Alpha-D-Ribose 5-phosphate <-> D-Ribulose 5-phosphate | cytosol | 5.3.1.6 | WP_068757711.1 | -
Glucose 6 phosphate isomerase | D-Glucose 6-phosphate <-> Beta D glucose 6 phosphate | cytosol | 5.3.1.9 | - | -

Genes: WP_068753775.1, WP_068754689.1, WP_068754222.1, WP_068754684.1, WP_068758259.1, WP_068757024.1, WP_068757711.1, WP_068754694.1, WP_068754695.1